A KEGG organism pathway
Organism: Leucobacter viscericola (Prokaryotes > Bacteria > Actinomycetota > Leucobacter)
Genes are placed on KEGG's reference pathway by orthology. The organism may not use every step.

## Genes
- G7068_14100: DNA-directed RNA polymerase subunit beta [K03043; EC 2.7.7.6]
- rpoC (G7068_14105): DNA-directed RNA polymerase subunit beta' [K03046; EC 2.7.7.6]
- G7068_14300: DNA-directed RNA polymerase subunit alpha [K03040; EC 2.7.7.6]
- G7068_15540: DNA-directed RNA polymerase subunit omega [K03060; EC 2.7.7.6]

This pathway is RNA polymerase - Leucobacter viscericola.
KEGG pathway lvi03020
Class: Genetic Information Processing > Transcription
